AGORA2 Eggerthella lenta RC46F: Thiamine metabolism
Organism: Eggerthella lenta RC46F
9 reactions and 26 genes.

1. 4-amino-5-hydroxymethyl-2-methylpyrimidine synthetase (AHMMPS)
   5-amino-1-(5-phospho-D-ribosyl)imidazole + H2O -> 4-Amino-5-hydroxymethyl-2-methylpyrimidine + glycolaldehyde + 0.5 O2 + phosphate  (cytosol)
   Genes: Eggerthella_lenta_RC46F.CDS.1680_CDS or Eggerthella_lenta_RC46F.CDS.1680

2. hydroxymethylpyrimidine kinase (ATP) (HMPK1), EC 2.7.1.49
   4-Amino-5-hydroxymethyl-2-methylpyrimidine + ATP -> 4-Amino-2-methyl-5-phosphomethylpyrimidine + ADP + H+  (cytosol)
   Genes: Eggerthella_lenta_RC46F.CDS.1677 or Eggerthella_lenta_RC46F.CDS.1677_CDS

3. phosphomethylpyrimidine kinase (PMPK), EC 2.7.4.7
   4-Amino-2-methyl-5-phosphomethylpyrimidine + ATP -> 2-Methyl-4-amino-5-hydroxymethylpyrimidine diphosphate + ADP  (cytosol)
   Genes: Eggerthella_lenta_RC46F.CDS.1677 or Eggerthella_lenta_RC46F.CDS.1677_CDS

4. thiamine-phosphate diphosphorylase (TMPPP), EC 2.5.1.3
   2-Methyl-4-amino-5-hydroxymethylpyrimidine diphosphate + 4-Methyl-5-(2-phosphoethyl)-thiazole + H+ -> Diphosphate + Thiamin monophosphate  (cytosol)
   Genes: Eggerthella_lenta_RC46F.CDS.1678_CDS or Eggerthella_lenta_RC46F.CDS.1678

5. 4-amino-2-methyl-5-phosphomethylpyrimidine synthetase (AMPMS2)
   5-amino-1-(5-phospho-D-ribosyl)imidazole + H2O + NAD+ -> 4-Amino-2-methyl-5-phosphomethylpyrimidine + 2 Formate + 3 H+ + NADH  (cytosol)

6. thiazole phosphate synthesis (THZPSN)
   ATP + L-cysteine + 1-deoxy-D-xylulose 5-phosphate + L-tyrosine -> 4-Hydroxy-benzyl alcohol + 4-Methyl-5-(2-phosphoethyl)-thiazole + L-alanine + AMP + CO2 + H2O + H+ + Diphosphate  (cytosol)
   Genes: (Eggerthella_lenta_RC46F.CDS.929_CDS or Eggerthella_lenta_RC46F.CDS.929) and unknown gene and (Eggerthella_lenta_RC46F.CDS.927_CDS or Eggerthella_lenta_RC46F.CDS.927) and (Eggerthella_lenta_RC46F.CDS.401_CDS or Eggerthella_lenta_RC46F.CDS.1153_CDS or Eggerthella_lenta_RC46F.CDS.992 or Eggerthella_lenta_RC46F.CDS.2495 or Eggerthella_lenta_RC46F.CDS.992_CDS or Eggerthella_lenta_RC46F.CDS.2495_CDS or Eggerthella_lenta_RC46F.CDS.401 or Eggerthella_lenta_RC46F.CDS.1153) and unknown gene and (Eggerthella_lenta_RC46F.CDS.928_CDS or Eggerthella_lenta_RC46F.CDS.928)

7. Thiamin Pyrophosphokinase (Ec 2.7.6.2) (TMDPK)
   ATP + Thiamin -> AMP + H+ + Thiamine diphosphate  (cytosol)
   Genes: Eggerthella_lenta_RC46F.CDS.1689 or Eggerthella_lenta_RC46F.CDS.1689_CDS

8. thiaminase (TMN), EC 3.5.99.2
   H2O + Thiamin -> 4-Amino-5-hydroxymethyl-2-methylpyrimidine + 4-Methyl-5-(2-hydroxyethyl)-thiazole + H+  (cytosol)
   Genes: Eggerthella_lenta_RC46F.CDS.1780 or Eggerthella_lenta_RC46F.CDS.1780_CDS

9. hydroxyethylthiazole kinase (HETZK), EC 2.7.1.50
   4-Methyl-5-(2-hydroxyethyl)-thiazole + ATP -> 4-Methyl-5-(2-phosphoethyl)-thiazole + ADP + H+  (cytosol)
   Genes: Eggerthella_lenta_RC46F.CDS.1679 or Eggerthella_lenta_RC46F.CDS.1679_CDS

Genes: Eggerthella_lenta_RC46F.CDS.1680_CDS, Eggerthella_lenta_RC46F.CDS.1680, Eggerthella_lenta_RC46F.CDS.1679, Eggerthella_lenta_RC46F.CDS.1679_CDS, Eggerthella_lenta_RC46F.CDS.1677, Eggerthella_lenta_RC46F.CDS.1677_CDS, Eggerthella_lenta_RC46F.CDS.929_CDS, Eggerthella_lenta_RC46F.CDS.929, Eggerthella_lenta_RC46F.CDS.927_CDS, Eggerthella_lenta_RC46F.CDS.927, Eggerthella_lenta_RC46F.CDS.401_CDS, Eggerthella_lenta_RC46F.CDS.1153_CDS, Eggerthella_lenta_RC46F.CDS.992, Eggerthella_lenta_RC46F.CDS.2495, Eggerthella_lenta_RC46F.CDS.992_CDS, Eggerthella_lenta_RC46F.CDS.2495_CDS, Eggerthella_lenta_RC46F.CDS.401, Eggerthella_lenta_RC46F.CDS.1153, Eggerthella_lenta_RC46F.CDS.928_CDS, Eggerthella_lenta_RC46F.CDS.928, Eggerthella_lenta_RC46F.CDS.1689, Eggerthella_lenta_RC46F.CDS.1689_CDS, Eggerthella_lenta_RC46F.CDS.1780, Eggerthella_lenta_RC46F.CDS.1780_CDS, Eggerthella_lenta_RC46F.CDS.1678_CDS, Eggerthella_lenta_RC46F.CDS.1678